# Biotin metabolism - Brevundimonas vancanneytii
KEGG pathway bvy00780
Organism: Brevundimonas vancanneytii (Prokaryotes > Bacteria > Alphaproteobacteria > Brevundimonas)
Genes are placed on KEGG's reference pathway by orthology. The organism may not use every step.
Class: Metabolism > Metabolism of cofactors and vitamins

## Pimeloyl-ACP biosynthesis, BioC-BioH pathway, malonyl-ACP => pimeloyl-ACP (module M00572, partly present)
1. Malonyl-[acyl-carrier protein] => Malonyl-[acp] methyl ester. Reaction R09543. No gene is listed for this step.
2. Malonyl-[acp] methyl ester => 3-Ketoglutaryl-[acp] methyl ester. Malonyl-[acp] methyl ester + Malonyl-[acyl-carrier protein] <=> 3-Ketoglutaryl-[acp] methyl ester + CO2 + Acyl-carrier protein (R10115, EC 2.3.1.179, 2.3.1.41). Catalysed by 3-oxoacyl-[acyl-carrier-protein] synthase I: fabB (NCTC9239_03427); 3-oxoacyl-[acyl-carrier-protein] synthase II: fabF (NCTC9239_01135).
3. 3-Ketoglutaryl-[acp] methyl ester => 3-Hydroxyglutaryl-[acp] methyl ester. 3-Ketoglutaryl-[acp] methyl ester + NADPH + H+ <=> 3-Hydroxyglutaryl-[acp] methyl ester + NADP+ (R10116, EC 1.1.1.100). Catalysed by 3-oxoacyl-[acyl-carrier protein] reductase: fabG_1 (NCTC9239_00148), hdhA_4 (NCTC9239_00954), fabG_2 (NCTC9239_01133), fabG_5 (NCTC9239_02341), fabG_6 (NCTC9239_02690).
4. 3-Hydroxyglutaryl-[acp] methyl ester => Enoylglutaryl-[acp] methyl ester. 3-Hydroxyglutaryl-[acp] methyl ester <=> Enoylglutaryl-[acp] methyl ester + H2O (R10117, EC 4.2.1.59). Catalysed by 3-hydroxyacyl-[acyl-carrier-protein] dehydratase: fabZ (NCTC9239_01871).
5. Enoylglutaryl-[acp] methyl ester => Glutaryl-[acp] methyl ester. Enoylglutaryl-[acp] methyl ester + NADPH + H+ <=> Glutaryl-[acp] methyl ester + NADP+ (R10118, EC 1.3.1.10). Catalysed by enoyl-[acyl-carrier protein] reductase I: fabI (NCTC9239_03124).
6. Glutaryl-[acp] methyl ester => 3-Ketopimeloyl-[acp] methyl ester. Glutaryl-[acp] methyl ester + Malonyl-[acyl-carrier protein] <=> 3-Ketopimeloyl-[acp] methyl ester + CO2 + Acyl-carrier protein (R10119, EC 2.3.1.179, 2.3.1.41). Catalysed by 3-oxoacyl-[acyl-carrier-protein] synthase I: fabB; 3-oxoacyl-[acyl-carrier-protein] synthase II: fabF.
7. 3-Ketopimeloyl-[acp] methyl ester => 3-Hydroxypimeloyl-[acp] methyl ester. 3-Ketopimeloyl-[acp] methyl ester + NADPH + H+ <=> 3-Hydroxypimeloyl-[acp] methyl ester + NADP+ (R10120, EC 1.1.1.100). Catalysed by 3-oxoacyl-[acyl-carrier protein] reductase: fabG_1, hdhA_4, fabG_2, fabG_5, fabG_6.
8. 3-Hydroxypimeloyl-[acp] methyl ester => Enoylpimeloyl-[acp] methyl ester. 3-Hydroxypimeloyl-[acp] methyl ester <=> Enoylpimeloyl-[acp] methyl ester + H2O (R10121, EC 4.2.1.59). Catalysed by 3-hydroxyacyl-[acyl-carrier-protein] dehydratase: fabZ.
9. Enoylpimeloyl-[acp] methyl ester => Pimeloyl-[acyl-carrier protein] methyl ester. Enoylpimeloyl-[acp] methyl ester + NADPH + H+ <=> Pimeloyl-[acyl-carrier protein] methyl ester + NADP+ (R10122, EC 1.3.1.10). Catalysed by enoyl-[acyl-carrier protein] reductase I: fabI.
10. Pimeloyl-[acyl-carrier protein] methyl ester => Pimeloyl-[acyl-carrier protein]. Reaction R09725. No gene is listed for this step.

## Further reactions
  Dethiobiotin => Biotin. Dethiobiotin + Sulfur donor + 2 S-Adenosyl-L-methionine + 2 e- + 2 H+ <=> Biotin + 2 L-Methionine + 2 5'-Deoxyadenosine (R01078, EC 2.8.1.6). Catalysed by biotin synthase: bioB (NCTC9239_00177).
  Biotin => Biotinyl-5'-AMP. ATP + Biotin <=> Diphosphate + Biotinyl-5'-AMP (R01074, EC 6.3.4.15). Catalysed by BirA family transcriptional regulator, biotin operon repressor / biotin---[acetyl-CoA-carboxylase] ligase: birA (NCTC9239_01899).
  Biotinyl-5'-AMP => Holo-[carboxylase]. Biotinyl-5'-AMP + Apo-[carboxylase] <=> AMP + Holo-[carboxylase] (R05145, EC 6.3.4.15). Catalysed by BirA family transcriptional regulator, biotin operon repressor / biotin---[acetyl-CoA-carboxylase] ligase: birA.
